A KEGG organism pathway
Organism: Acholeplasma hippikon (Prokaryotes > Bacteria > Mycoplasmatota > Acholeplasma)
Genes are placed on KEGG's reference pathway by orthology. The organism may not use every step.
Only part of this genome's gene assignments is listed here.

[Reaction sequence 1]
1. Tetrahydrofolate <=> 5,10-Methylenetetrahydrofolate. 5,10-Methylenetetrahydrofolate + Glycine + H2O <=> Tetrahydrofolate + L-Serine (R00945, EC 2.1.2.1). Catalysed by glycine hydroxymethyltransferase: glyA (NCTC10172_01049).
2. 5,10-Methylenetetrahydrofolate <=> 5,10-Methenyltetrahydrofolate. 5,10-Methylenetetrahydrofolate + NADP+ <=> 5,10-Methenyltetrahydrofolate + NADPH (R01220, EC 1.5.1.5). Catalysed by methylenetetrahydrofolate dehydrogenase (NADP+) / methenyltetrahydrofolate cyclohydrolase: folD (NCTC10172_01055).
3. 5,10-Methenyltetrahydrofolate <=> 10-Formyltetrahydrofolate. 5,10-Methenyltetrahydrofolate + H2O <=> 10-Formyltetrahydrofolate + H+ (R01655, EC 3.5.4.9). Catalysed by methylenetetrahydrofolate dehydrogenase (NADP+) / methenyltetrahydrofolate cyclohydrolase: folD.
4. 10-Formyltetrahydrofolate <=> Tetrahydrofolate. Tetrahydrofolate + Formate + ATP <=> ADP + Orthophosphate + 10-Formyltetrahydrofolate (R00943, EC 6.3.4.3). Catalysed by formate--tetrahydrofolate ligase: fhs (NCTC10172_01056).

[Further reactions]
* L-Methionine => S-Adenosyl-L-methionine. Orthophosphate + Diphosphate + S-Adenosyl-L-methionine <=> ATP + L-Methionine + H2O (R00177, EC 2.5.1.6). Catalysed by S-adenosylmethionine synthetase: metK (NCTC10172_00686).
* Tetrahydrofolate <=> 5,10-Methylenetetrahydrofolate. [Protein]-S8-aminomethyldihydrolipoyllysine + Tetrahydrofolate <=> Dihydrolipoylprotein + 5,10-Methylenetetrahydrofolate + Ammonia (R04125, EC 2.1.2.10). Catalysed by glycine cleavage system T protein (aminomethyltransferase): gcvT (NCTC10172_00627).
* 5,10-Methylenetetrahydrofolate <=> Dihydrofolate. dUMP + 5,10-Methylenetetrahydrofolate <=> Dihydrofolate + dTMP (R02101, EC 2.1.1.45). Catalysed by thymidylate synthase: thyA (NCTC10172_00384).
* Dihydrofolate <=> Tetrahydrofolate. Tetrahydrofolate + NAD+ <=> Dihydrofolate + NADH + H+ (R00936, EC 1.5.1.3). Catalysed by dihydrofolate reductase: dfrA (NCTC10172_00383).
* Dihydrofolate <=> Tetrahydrofolate. Tetrahydrofolate + NADP+ <=> Dihydrofolate + NADPH + H+ (R00939, EC 1.5.1.3). Catalysed by dihydrofolate reductase: dfrA.
* 5,10-Methenyltetrahydrofolate => Folinic acid. Folinic acid <=> 5,10-Methenyltetrahydrofolate + H2O (R02300, EC 2.1.2.10). Catalysed by glycine cleavage system T protein (aminomethyltransferase): gcvT.
* Folate => Tetrahydrofolate. Tetrahydrofolate + 2 NAD+ <=> Folate + 2 NADH + 2 H+ (R00937, EC 1.5.1.3). Catalysed by dihydrofolate reductase: dfrA.
* Folate => Tetrahydrofolate. Tetrahydrofolate + 2 NADP+ <=> Folate + 2 NADPH + 2 H+ (R00940, EC 1.5.1.3). Catalysed by dihydrofolate reductase: dfrA.
* Folate <=> Dihydrofolate. Dihydrofolate + NAD+ <=> Folate + NADH + H+ (R02235, EC 1.5.1.3). Catalysed by dihydrofolate reductase: dfrA.
* Folate <=> Dihydrofolate. Dihydrofolate + NADP+ <=> Folate + NADPH + H+ (R02236, EC 1.5.1.3). Catalysed by dihydrofolate reductase: dfrA.

[Other genes on the map]
* gcvPA (NCTC10172_00629): glycine cleavage system P protein (glycine dehydrogenase) subunit 1 [K00282; EC 1.4.4.2]
* gcvPB (NCTC10172_00630): glycine cleavage system P protein (glycine dehydrogenase) subunit 2 [K00283; EC 1.4.4.2]
* pdhD (NCTC10172_01170): dihydrolipoyl dehydrogenase [K00382; EC 1.8.1.4]
* gcvH (NCTC10172_00628): glycine cleavage system H protein [K02437]

Name of this pathway: One carbon pool by folate - Acholeplasma hippikon
KEGG pathway ahk00670
Class: Metabolism > Metabolism of cofactors and vitamins

[Modules complete in this genome]
* C1-unit interconversion, prokaryotes (M00140)
* Glycine cleavage system (M00621)
